LPERR04G23120 targets
Leersia perrieri, PlantRegMap

Method: promoter scan with the factor's binding motif, no further support

Genes with the motif in their promoter (480):
EPlLPEG00000001959, LPERR04G02950, LPERR10G04730, LPERR03G25240, LPERR03G32760, LPERR03G25810, LPERR06G18890, LPERR05G19240, LPERR09G04800, LPERR07G11010, LPERR11G17630, LPERR02G12670, LPERR07G13830, LPERR12G07790, LPERR11G16840, LPERR01G14750, LPERR05G11460, LPERR02G18560, LPERR08G18900, LPERR11G16870, LPERR07G18890, LPERR02G18170, LPERR03G17610, EPlLPEG00000000041, LPERR03G02780,
LPERR07G13770, LPERR11G07440, LPERR02G31100, LPERR01G01470, LPERR06G11230, LPERR10G02230, LPERR08G15870, LPERR04G01350, LPERR11G19830, LPERR01G30820, LPERR07G06640, LPERR02G15560, LPERR08G17800, LPERR11G03030, LPERR03G07090, LPERR03G17170, LPERR11G17110, LPERR03G24530, LPERR10G10610, LPERR08G12000, LPERR05G15040, LPERR06G12690, LPERR01G28790, LPERR07G02160, LPERR10G06560,
LPERR04G25580, LPERR08G18210, LPERR04G19860, LPERR08G03300, LPERR11G14920, LPERR01G11850, LPERR02G08670, LPERR01G07310, LPERR02G14580, LPERR07G09960, LPERR05G23370, LPERR09G15850, LPERR11G18870, LPERR11G13400, LPERR09G10250, LPERR07G08620, LPERR09G14660, LPERR07G03460, LPERR02G08290, LPERR12G02610, LPERR01G15060, LPERR08G00950, LPERR08G16840, LPERR06G15370, LPERR10G15750,
LPERR08G20690, LPERR05G01830, LPERR02G11430, LPERR03G10540, LPERR05G15010, LPERR07G19410, LPERR12G01510, LPERR08G00230, LPERR12G08250, LPERR03G32750, LPERR01G00980, LPERR05G04070, LPERR09G02720, LPERR07G08040, LPERR12G00620, LPERR01G19090, LPERR12G16520, LPERR05G01620, LPERR10G00440, LPERR11G17870, LPERR04G04070, LPERR07G03390, LPERR02G15510, LPERR02G11310, LPERR11G17100,
LPERR03G02040, LPERR01G01450, LPERR03G33950, LPERR02G29030, LPERR07G20460, LPERR01G37400, LPERR02G05100, LPERR11G07130, LPERR11G16850, LPERR12G03520, LPERR07G03890, LPERR11G20410, LPERR08G13140, LPERR05G17710, LPERR05G04950, LPERR03G07680, LPERR12G16940, LPERR12G14460, LPERR01G17440, LPERR02G02530, LPERR11G14140, LPERR11G15260, LPERR02G15110, LPERR08G10290, LPERR09G08990,
LPERR01G10290, LPERR11G10580, LPERR10G11390, LPERR06G11280, LPERR10G10780, LPERR10G05220, LPERR03G17400, LPERR08G08400, LPERR02G03370, LPERR02G05840, LPERR05G14710, LPERR02G16110, LPERR04G09070, LPERR06G18100, LPERR02G15860, LPERR11G05010, LPERR04G13340, LPERR09G13880, LPERR08G17980, LPERR07G21830, LPERR01G35930, LPERR12G02370, LPERR11G08270, LPERR01G35020, LPERR04G23020,
LPERR12G15560, LPERR11G06370, LPERR02G13110, LPERR01G13750, LPERR02G05120, LPERR03G02640, LPERR12G02100, LPERR03G24890, LPERR03G11290, LPERR03G32950, LPERR03G31790, LPERR11G10200, LPERR04G01440, LPERR05G17720, LPERR04G02960, LPERR11G01320, LPERR03G27850, LPERR12G16700, LPERR10G08510, LPERR04G12240, LPERR08G04890, LPERR07G07730, LPERR05G07590, LPERR11G15740, LPERR07G13660,
LPERR03G14990, LPERR11G14360, LPERR09G04890, LPERR03G34390, LPERR10G11830, LPERR04G07650, LPERR06G18270, LPERR11G12730, LPERR07G00980, LPERR04G15800, LPERR05G04900, LPERR02G05830, LPERR05G04520, EPlLPEG00000001304, LPERR07G13920, LPERR07G18900, LPERR06G18360, LPERR09G12850, LPERR03G08400, LPERR12G11290, LPERR04G09840, LPERR05G10410, LPERR06G12030, LPERR06G22790, LPERR06G17800,
LPERR06G06590, LPERR10G06380, LPERR06G06920, LPERR02G05270, LPERR02G14400, LPERR05G07270, EPlLPEG00000000986, LPERR10G01040, LPERR07G04260, LPERR06G06270, LPERR02G06130, LPERR05G19740, LPERR11G03850, LPERR03G18350, LPERR05G08820, LPERR09G09070, LPERR11G18250, LPERR03G21360, LPERR01G37040, LPERR11G16630, EPlLPEG00000001955, LPERR02G11690, LPERR04G08880, LPERR11G17560, LPERR01G09810,
LPERR10G15310, LPERR08G15970, LPERR12G06310, LPERR07G16720, LPERR09G06080, LPERR06G15960, LPERR01G01140, LPERR05G10010, LPERR08G08520, LPERR02G15730, LPERR03G27810, LPERR08G04260, LPERR06G17230, LPERR11G16600, LPERR06G16620, LPERR11G06200, LPERR02G22820, LPERR01G31300, LPERR06G06280, LPERR01G05720, LPERR03G01430, LPERR07G19120, LPERR05G01120, LPERR03G16390, LPERR12G03670,
LPERR02G11040, LPERR01G02670, LPERR03G35360, LPERR11G11270, LPERR01G12200, LPERR11G17530, LPERR09G07880, LPERR03G32610, LPERR08G17200, LPERR02G24600, LPERR04G26400, LPERR02G29660, LPERR06G19240, LPERR02G19960, LPERR03G04210, LPERR06G00540, LPERR02G01560, LPERR03G33580, LPERR04G07430, LPERR06G08470, LPERR07G13890, LPERR05G04410, LPERR11G14520, LPERR05G21670, LPERR07G02640,
LPERR02G21190, LPERR09G01330, LPERR12G00130, LPERR09G08190, LPERR04G09970, LPERR11G03590, LPERR12G05660, LPERR11G16700, LPERR05G00980, LPERR02G28620, LPERR04G10970, LPERR10G08390, LPERR08G09320, LPERR04G17240, LPERR07G21210, EPlLPEG00000001344, LPERR08G13510, LPERR12G03430, EPlLPEG00000001241, LPERR06G13020, LPERR10G11800, LPERR01G39540, LPERR04G10650, LPERR04G07510, LPERR06G03690,
LPERR07G22440, LPERR02G29730, LPERR02G31290, LPERR08G17720, LPERR06G02370, LPERR04G25390, LPERR08G06960, LPERR09G00980, LPERR12G06470, LPERR09G06650, LPERR02G12560, LPERR04G21410, LPERR03G03660, LPERR03G26400, LPERR01G01130, LPERR08G16820, LPERR10G05600, LPERR09G14970, LPERR11G01020, LPERR04G12360, LPERR07G15340, LPERR12G04140, LPERR05G07620, LPERR03G33750, LPERR10G12060,
LPERR01G05890, LPERR01G34760, LPERR09G06310, LPERR11G12150, LPERR11G05150, LPERR10G00260, LPERR08G09740, LPERR12G01430, LPERR08G00240, LPERR08G17000, LPERR12G09430, LPERR03G25430, LPERR10G13610, LPERR11G07450, LPERR03G29390, LPERR03G18510, LPERR11G14150, LPERR11G17490, LPERR03G22730, LPERR07G23660, LPERR12G07000, LPERR07G09660, LPERR05G23550, LPERR03G03760, EPlLPEG00000001349,
LPERR04G06270, LPERR04G25360, LPERR04G05680, LPERR04G22840, LPERR07G06990, LPERR06G05750, LPERR05G13840, LPERR03G14230, LPERR05G05860, LPERR02G31870, LPERR11G04390, LPERR04G16580, LPERR09G02430, LPERR01G07350, LPERR06G07610, LPERR05G09630, LPERR06G10240, LPERR03G03200, LPERR09G01470, LPERR09G04230, LPERR02G00620, LPERR04G19870, LPERR06G04400, LPERR03G23030, LPERR01G03200,
LPERR02G10640, LPERR03G00420, LPERR08G19670, LPERR12G06520, LPERR11G03570, LPERR11G05450, LPERR07G04010, LPERR03G08790, LPERR02G19630, LPERR09G05130, LPERR10G12360, LPERR01G33210, LPERR01G33150, LPERR01G15610, LPERR02G05940, LPERR05G21020, LPERR04G19660, LPERR11G12340, LPERR08G18600, EPlLPEG00000001643, LPERR12G14320, LPERR06G05540, LPERR08G17680, LPERR02G08860, LPERR02G08280,
LPERR05G12230, LPERR10G07380, LPERR12G16950, LPERR03G15290, LPERR09G13270, LPERR04G02070, LPERR01G29600, LPERR08G00460, LPERR12G04170, LPERR02G11450, LPERR03G21770, LPERR11G10020, LPERR01G00330, LPERR06G16200, LPERR02G19480, LPERR04G22980, LPERR01G16130, LPERR07G15810, LPERR07G22860, EPlLPEG00000001553, LPERR09G04270, LPERR01G39240, LPERR11G13230, LPERR03G21880, LPERR01G10970,
LPERR07G08140, LPERR01G04940, LPERR05G00270, LPERR03G04080, LPERR10G01030, LPERR01G39700, LPERR12G15010, LPERR04G08060, LPERR11G13150, LPERR04G03790, LPERR06G20870, LPERR01G34010, LPERR02G24520, LPERR02G31300, LPERR05G17870, LPERR07G10740, LPERR03G02030, LPERR05G20270, LPERR07G01620, EPlLPEG00000001488, LPERR02G15870, LPERR01G15100, LPERR04G05690, LPERR03G34350, LPERR04G07420,
LPERR07G03950, LPERR12G04150, LPERR08G17890, LPERR03G25800, LPERR01G04530, LPERR02G12330, LPERR04G02440, LPERR02G23420, LPERR03G06220, LPERR03G32670, LPERR10G01010, LPERR07G07270, LPERR01G07850, LPERR04G19080, LPERR06G01490, LPERR10G02910, LPERR08G09560, LPERR11G04000, LPERR07G10040, LPERR11G11460, LPERR04G05870, LPERR03G26260, LPERR04G14900, LPERR05G23580, LPERR05G13410,
EPlLPEG00000001960, LPERR04G00530, LPERR06G12060, EPlLPEG00000001338, LPERR06G08270
